S-adenosyl-L-methionine cycle

Organism: Triticum urartu
Source: Plant Reactome R-TUR-1119501; GO: L-methionine cycle (GO:0033353)

Inferred computationally, by protein orthology, from the curated rice pathway; names of forms and residue numbers follow that pathway's proteins.

Parent pathway: Amino acid metabolism

Steps in order:

Reaction 1: Adenosylhomocysteinase
Inputs: AdoHcy + H2O
Outputs: LHCYS + Ade-Rib
Location: cytosol
Enzyme or catalyst: Homologues of adenosylhomocysteinase (LOC_OS11G26850.1), adenosylhomocysteinase activity (EC 3.13.2.1)
Where:
  AdoHcy = S-adenosyl-L-homocysteine zwitterion
  LHCYS = L-homocysteine
  Ade-Rib = adenosine
  Homologues of adenosylhomocysteinase (LOC_OS11G26850.1) = any of LOC125540043, LOC125539895
Leads to: step 2

Reaction 2: 5-methyltetrahydropteroyltriglutamate--homocysteine S-methyltransferase
Inputs: LHCYS + 5-methyltetrahydropteroyltri-L-glutamate
Outputs: L-Met + tetrahydropteroyltri-L-glutamate
Location: cytosol
Enzyme or catalyst: Homologues of 5-methyltetrahydropteroyltriglutamate--homocysteine methyltransferase (LOC_OS12G42876.1), 5-methyltetrahydropteroyltriglutamate-homocysteine S-methyltransferase activity (EC 2.1.1.14)
Where:
  5-methyltetrahydropteroyltri-L-glutamate = 5-methyltetrahydropteroyltri-L-glutamic acid
  L-Met = L-methionine zwitterion
  tetrahydropteroyltri-L-glutamate = tetrahydropteroyltri-L-glutamic acid
  Homologues of 5-methyltetrahydropteroyltriglutamate--homocysteine methyltransferase (LOC_OS12G42876.1) = any of TuG1812G0400000156.01, LOC125530321
Follows, from another pathway: cystathionine beta-lyase (in Methionine biosynthesis II)
Leads to: step 3

Reaction 3: Methionine adenosyltransferase
Inputs: L-Met + ATP + H2O
Outputs: AdoMet + Pi + PPi
Location: cytosol
Enzyme or catalyst: S-adenosylmethionine synthetases, methionine adenosyltransferase activity (EC 2.5.1.6)
Where:
  AdoMet = S-adenosyl-L-methionine zwitterion
  S-adenosylmethionine synthetases = any of Homologues of S-adenosylmethionine synthetase (LOC_OS01G18860.1), Homologues of S-adenosylmethionine synthetase (LOC_OS01G22010.1)
  Homologues of S-adenosylmethionine synthetase (LOC_OS01G18860.1) = any of LOC125517549
  Homologues of S-adenosylmethionine synthetase (LOC_OS01G22010.1) = any of LOC125514022, SAM-2, LOC125514020
Leads on, in another pathway, to: 1-aminocyclopropane-1-carboxylate synthase (in Methionine salvage pathway)

Participating genes (8): LOC125514020, LOC125514022, LOC125517549, LOC125530321, LOC125539895, LOC125540043, SAM-2, TuG1812G0400000156.01